Organism: Alicyclobacillus vulcanalis. Proteins placed by automatic annotation (unreviewed entries).

Member: beta-ketoacyl-[acyl-carrier-protein] synthase III (EC 2.3.1.180); branched-chain beta-ketoacyl-[acyl-carrier-protein] synthase (EC 2.3.1.300). Genes: fabH (SAMN05421799_10514, A0A1N7MAV5)
  malonyl-[ACP] + acetyl-CoA + H(+) = 3-oxobutanoyl-[ACP] + CO2 + CoA [RHEA:12080]
  2-methylpropanoyl-CoA + malonyl-[ACP] + H(+) = 4-methyl-3-oxopentanoyl-[ACP] + CO2 + CoA [RHEA:42268]
  3-methylbutanoyl-CoA + malonyl-[ACP] + H(+) = 5-methyl-3-oxohexanoyl-[ACP] + CO2 + CoA [RHEA:42272]
  (2S)-2-methylbutanoyl-CoA + malonyl-[ACP] + H(+) = (4S)-4-methyl-3-oxohexanoyl-[ACP] + CO2 + CoA [RHEA:42276]
Member: 3-oxoacyl-[acyl-carrier-protein] reductase (EC 1.1.1.100). Genes: SAMN05421799_109143 (A0A1N7NRZ3)
  a (3R)-hydroxyacyl-[ACP] + NADP(+) = a 3-oxoacyl-[ACP] + NADPH + H(+) [RHEA:17397]
Member: beta-ketoacyl-[acyl-carrier-protein] synthase I (EC 2.3.1.41); beta-ketoacyl-[acyl-carrier-protein] synthase II (EC 2.3.1.179). Genes: SAMN05421799_109145 (A0A1N7NSB1)
  a fatty acyl-[ACP] + malonyl-[ACP] + H(+) = a 3-oxoacyl-[ACP] + holo-[ACP] + CO2 [RHEA:22836]
  (9Z)-hexadecenoyl-[ACP] + malonyl-[ACP] + H(+) = 3-oxo-(11Z)-octadecenoyl-[ACP] + holo-[ACP] + CO2 [RHEA:55040]
Other members. Genes: acpP (SAMN05421799_101260, A0A1N7JZB0), SAMN05421799_10273 (A0A1N7KNG0), acpP (SAMN05421799_109144, A0A1N7NS79)

Pathway: fatty acid biosynthesis (lipid metabolism) in Alicyclobacillus vulcanalis.
